Pathway: Cyanoamino acid metabolism - Desulfitobacterium dichloroeliminans
KEGG pathway ddl00460
Organism: Desulfitobacterium dichloroeliminans (Prokaryotes > Bacteria > Clostridia > Desulfitobacterium)
Derived from the reference map by orthology, which does not show that the pathway is active here.
Class: Metabolism > Metabolism of other amino acids

Reactions
- L-Asparagine => L-Aspartate. L-Asparagine + H2O <=> L-Aspartate + Ammonia (R00485, EC 3.5.1.1). Catalysed by L-asparaginase: Desdi_2142.
- 3-Cyano-L-alanine => gamma-Glutamyl-beta-cyanoalanine. 3-Cyano-L-alanine + L-Glutamate <=> gamma-Glutamyl-beta-cyanoalanine + H2O (R03970, EC 2.3.2.2). Catalysed by gamma-glutamyltranspeptidase / glutathione hydrolase: Desdi_2744.
- 3-Aminopropiononitrile => gamma-Glutamyl-beta-aminopropiononitrile. 3-Aminopropiononitrile + L-Glutamate <=> gamma-Glutamyl-beta-aminopropiononitrile + H2O (R03971, EC 2.3.2.2). Catalysed by gamma-glutamyltranspeptidase / glutathione hydrolase: Desdi_2744.
- Glycine <=> L-Serine. 5,10-Methylenetetrahydrofolate + Glycine + H2O <=> Tetrahydrofolate + L-Serine (R00945, EC 2.1.2.1). Catalysed by glycine hydroxymethyltransferase: Desdi_3450.
